Organism: Thermoproteus tenax Kra 1, genome GCF_000253055.1 (Crenarchaeota); 10 of 18 orthologous groups of one pathway present.

- Pgi, Glucose-6-phosphate isomerase (COG0166; EC 5.3.1.9): TTX_RS04715 (WP_014126885.1, 298 aa)
  alpha-D-glucose 6-phosphate = beta-D-fructose 6-phosphate
- PfkA, 6-phosphofructokinase, ATP- or PPi-dependent (COG0205; EC 2.7.1.11;EC 2.7.1.90): TTX_RS06105 (WP_014127166.1, 337 aa)
  beta-D-fructose 6-phosphate + ATP = beta-D-fructose 1,6-bisphosphate + ADP + H(+); beta-D-fructose 6-phosphate + diphosphate = beta-D-fructose 1,6-bisphosphate + phosphate + H(+)
- RbsK, 6-phosphofructokinase, ribokinase family (COG0524; EC 2.7.1.11): TTX_RS05580 (WP_014127053.1, 310 aa), TTX_RS09090 (WP_014127751.1, 308 aa), TTX_RS10135 (WP_014127960.1, 256 aa)
  beta-D-fructose 6-phosphate + ATP = beta-D-fructose 1,6-bisphosphate + ADP + H(+)
- FbaB, Fructose bisphosphate aldolase, class IA (COG1830; EC 4.1.2.13): TTX_RS06110 (WP_014127167.1, 263 aa)
  beta-D-fructose 1,6-bisphosphate = D-glyceraldehyde 3-phosphate + dihydroxyacetone phosphate
- TpiA, Triosephosphate isomerase (COG0149; EC 5.3.1.1): TTX_RS02425 (WP_014126418.1, 226 aa)
  D-glyceraldehyde 3-phosphate = dihydroxyacetone phosphate
- GapA, Glyceraldehyde-3-phosphate dehydrogenase (COG0057; EC 1.2.1.12): TTX_RS07365 (WP_014127414.1, 343 aa)
  D-glyceraldehyde 3-phosphate + phosphate + NAD(+) = (2R)-3-phospho-glyceroyl phosphate + NADH + H(+)
- Pgk, 3-phosphoglycerate kinase (COG0126; EC 2.7.2.3): TTX_RS07370 (WP_052883182.1, 401 aa)
  (2R)-3-phosphoglycerate + ATP = (2R)-3-phospho-glyceroyl phosphate + ADP
- ApgM, Phosphoglycerate mutase, BPG-independent, archaeal type (COG3635; EC 5.4.2.12): TTX_RS09975 (WP_014127927.1, 411 aa)
  (2R)-2-phosphoglycerate = (2R)-3-phosphoglycerate
- Eno, Enolase (COG0148; EC 4.2.1.11): TTX_RS09130 (WP_014127759.1, 412 aa)
  (2R)-2-phosphoglycerate = phosphoenolpyruvate + H2O
- PykF, Pyruvate kinase (COG0469; EC 2.7.1.40): TTX_RS09140 (WP_014127761.1, 446 aa)
  pyruvate + ATP = phosphoenolpyruvate + ADP + H(+)
Not found in this genome: Glk (COG0837), Hxk (COG5026), OxdD (COG2140), Pfk2 (COG4809), Fba (COG0191), Fba1 (COG3588), GpmA (COG0588), GpmI (COG0696)

Pathway or system: Glycolysis.
